gibberellin biosynthesis III (early C-13 hydroxylation)

Organism: Mimulus guttatus
Source: MguttatusCyc enzyme list, placed on PMN pathways by enzyme name (computationally predicted pathway/genome database)

Identifier: PWY-5035
Pathway class: Gibberellin biosynthesis
Linked pathways: gibberellin A12 -> GA12 biosynthesis
Evidence in the reference record: experimental

Summary (from the reference record of this pathway):
General Information: At the time of this review, 136 fully characterized gibberellins (starting with GA1 [PMID 5638147]) have been identified in more than a hundred vascular plant species, seven bacteria and seven fungi [PMID 11986764]. Of these gibberellins only a few have biological activity. Many of the GAs identified early in the history of the discovery of these hormones are the ones which possess the highest biological activity. These include GA1, GA3, GA4, GA5, GA6 and GA7. GA1 is the most active GA for stem elongation in Zea mays and Pisum sativum, while GA4 is the most active GA in Cucurbitaceae and in Arabidopsis thaliana. GA3 (gibberellic acid), on the other hand, has been identified in more than 40 plants and is the major GA in the fungus Gibberella fujikuroi. GA3 is used commercially to promote seed germination, stem elongation and fruit growth. In Lolium, GA5 and GA6 have been shown to enhance flowering, whilst GA1 and GA4 enhanced stem elongation [PMID 12475622]. Gibberellins are diterpenes which, in higher plants, are synthesized in the plastids from glyceraldehyde-3-phosphate and pyruvate via the isopentenyl diphosphate (IPP). They all have either 19 or 20 carbon units grouped into either four or five ring systems (see C20 skeleton and C19 skeleton, respectively). The fifth ring is a lactone ring. GAs containing a tetracyclic ent-gibberellane structure (C20 skeleton) are called C20-GAs, whereas GAs containing a pentacyclic 20-nor-ent-gibberellane structure (C19 skeleton) are called C19-GAs. C20-GAs do not usually have biological activity but can be metabolized to active C19-GAs (note that not all C19-GAs are bioactive). Gibberellins are believed to be synthesized in young tissues of the shoot and also the developing seed. It is uncertain whether young root tissues also produce gibberellins. There is also some evidence that leaves may be the source of some biosynthesis.Active gibberellins show many physiological effects, each depending on the type of gibberellin present as well as the species of plant. Some of the physiological processes stimulated by gibberellins are: i) stimulation of stem elongation by stimulating cell division and elongation, ii) stimulation of bolting/flowering in response to long days, iii) interruption of seed dormancy in plants requiring stratification or light to induce germination, iv) stimulation of enzyme production (α-amylases) in germinating cereal grains for mobilization of seed reserves, v) induction of maleness in dioecious flowers (sex expression), vi) parthenocarpic (seedless) fruit development, and vii) delay of senescence in leaves and citrus fruits. Certain commercial chemicals which are used to stunt growth do so in part because they block the synthesis of gibberellins. Some of these chemicals are phosphon D, amo-1618, cycocel, ancymidol and paclobutrazol (more inhibitors of GA biosynthesis can be found in ). During active growth, the plant will maintain gibberellin homeostasis by metabolizing most gibberellins by rapid hydroxylation to inactive conjugates. Active gibberellin A3 is degraded much slower which helps to explain the symptoms observed in the disease bakanae caused by the rice pathogen Gibberella fujikuroi. This pathogen produces large amounts of GA3 which it secretes. Inactive conjugates might be stored or translocated via the phloem and xylem before their release (activation) at the proper time and in the proper tissue. This Pathway: GA12, the first true gibberellin is synthesized in plastids (see GA12 biosynthesis). It is then further oxidized in the cytosol to a wide range of gibberellins. Depending on the sequence of hydroxylation at the 3β- and 13-positions, parallel pathways branch from GA12 to the C19-GAs, the number and prevalence of these branch pathways varying from species to species. The presence of the early 13-hydroxylation branch pathway, a pathway originating from GA12 via GA53 and leading to the hydroxylated C19 GA1 has been demonstrated in many species including maize, rice, pea and Arabidopsis thaliana [PMID 10557253, 11117879, 9154988, 7630935]. Enzymes: The reactions of this pathway are catalyzed by 2-oxoglutarate-dependent dioxygenases. The first step of this pathway is performed by a gibberellin 13-hydroxylase which to date has not been identified in any of the plant species studied. This elusive enzyme allows for the conversion of GA12 to GA53. The following enzyme of this pathway, gibberellin 20-oxidase, catalyzes the removal of C-20, thereby forming the C19-skeleton in GA20. This enzyme performs the sequential oxidation of C-20 to the alcohol and aldehyde, followed by the removal of the C atom through formation of the 4, 10-lactone ring. The alcohol intermediate (GA44) must be in its open lactone form (free alcohol) to be catalyzed by the enzyme. It is however extracted from plants in its closed δ-lactone form (GIBBERELLIN-44) which is no longer oxidized by GA20-oxidases. Although it is not certain whether this form occurs naturally in planta or is an artifact of the extraction procedure, it is interesting to note that spinach cell-free extracts contain an enzyme able to catalyze the conversion of the δ-lactone form to its free alcohol form. Additional oxidation reactions leading to the formation of growth-active GAs such as GA1 are performed by gibberellin 3-oxidases which, depending on the species, are varyingly regiospecific.

Reactions in order:
1. gibberellin A12 + a reduced [NADPH-hemoprotein reductase] + dioxygen => gibberellin A53 + an oxidized [NADPH-hemoprotein reductase] + H2O (EC 1.14.14; RXN1F-143)
   enzyme: gibberellin C13 oxidase, encoded by Migut.B01503, Migut.A00387, Migut.A00388, Migut.N03336, Migut.D00790, Migut.F01221
2. gibberellin A53 + 2-oxoglutarate + dioxygen => gibberellin44 (open lactone form) + CO2 + succinate (EC 1.14.11; RXN1F-167)
   enzyme: (gibberellin-53), 2-oxoglutarate:oxygen oxidoreductase, encoded by Migut.L00253, Migut.L00664, Migut.B00301, Migut.A01030, Migut.N01412, Migut.H00683, Migut.C01290, Migut.F01163, Migut.F00399
3. gibberellin44 (open lactone form) + 2-oxoglutarate + dioxygen => H2O + gibberellin A19 + succinate + CO2 (EC 1.14.11.12; RXN1F-168)
   enzyme: (gibberellin-44), 2-oxoglutarate:oxygen oxidoreductase, encoded by Migut.L00253, Migut.L00664, Migut.B00301, Migut.A01030, Migut.N01412, Migut.H00683, Migut.C01290, Migut.F01163, Migut.F00399
4. gibberellin A19 + 2-oxoglutarate + dioxygen => H+ + gibberellin A20 + 2 CO2 + succinate (EC 1.14.11; RXN1F-169)
   enzyme: (gibberellin-19), 2-oxoglutarate:oxygen oxidoreductase, encoded by Migut.L00253, Migut.L00664, Migut.B00301, Migut.A01030, Migut.N01412, Migut.H00683, Migut.F01163, Migut.F00399
5. gibberellin A20 + 2-oxoglutarate + dioxygen => gibberellin A1 + succinate + CO2 (EC 1.14.11.15; RXN1F-170)
   no enzyme is linked to this step in the database
6. gibberellin A19 + 2-oxoglutarate + dioxygen => H+ + gibberellin A17 + succinate + CO2 (EC 1.14.11; RXN1F-101)
   no enzyme is linked to this step in the database
   follows step 3
7. H+ + gibberellin44 (open lactone form) + 2-oxoglutarate + dioxygen => gibberellin A38 + succinate + CO2 + H2O (EC 1.14.11; RXN-6524)
   no enzyme is linked to this step in the database
   follows step 2

Genes (15): Migut.B01503, Migut.A00387, Migut.A00388, Migut.N03336, Migut.D00790, Migut.F01221, Migut.L00253, Migut.L00664, Migut.B00301, Migut.A01030, Migut.N01412, Migut.H00683, Migut.C01290, Migut.F01163, Migut.F00399
